Organism: Triticum dicoccoides
Source: MapMan bin assignment (PLAZA 5.0)

Genes assigned to this bin (3):
- LOC119271820 (protein SPEAR3-like)
- LOC119281458 (protein SPEAR3-like)
- TRIDC3BG031200

MapMan bin: RNA biosynthesis > transcriptional regulation > transcriptional repression > transcriptional repressor (TIE/SPL)
Identifier: 15.5.51.4
Parent bin: RNA biosynthesis > transcriptional regulation > transcriptional repression
